Ubiquinone and other terpenoid-quinone biosynthesis - Mycolicibacterium goodii
KEGG pathway mgo00130
Organism: Mycolicibacterium goodii (Prokaryotes > Bacteria > Actinomycetota > Mycolicibacterium)
Projected from a reference pathway through KEGG orthologs, so not all of it need apply to this organism.
Class: Metabolism > Metabolism of cofactors and vitamins

[Menaquinone biosynthesis, chorismate (+ polyprenyl-PP) => menaquinol (module M00116, partly present)]
1) Chorismate <=> Isochorismate (R01717, EC 5.4.4.2). Catalysed by isochorismate synthase: AFA91_29335.
2) Isochorismate => 2-Succinyl-5-enolpyruvyl-6-hydroxy-3-cyclohexene-1-carboxylate. Isochorismate + 2-Oxoglutarate <=> 2-Succinyl-5-enolpyruvyl-6-hydroxy-3-cyclohexene-1-carboxylate + CO2 (R08165, EC 2.2.1.9). Catalysed by 2-succinyl-5-enolpyruvyl-6-hydroxy-3-cyclohexene-1-carboxylate synthase: AFA91_33115.
3) 2-Succinyl-5-enolpyruvyl-6-hydroxy-3-cyclohexene-1-carboxylate => (1R,6R)-6-Hydroxy-2-succinylcyclohexa-2,4-diene-1-carboxylate. Reaction R08166. No gene is listed for this step.
4) (1R,6R)-6-Hydroxy-2-succinylcyclohexa-2,4-diene-1-carboxylate => 2-Succinylbenzoate. 2-Succinylbenzoate + H2O <=> (1R,6R)-6-Hydroxy-2-succinylcyclohexa-2,4-diene-1-carboxylate (R04031, EC 4.2.1.113). Catalysed by o-succinylbenzoate synthase: AFA91_22385, AFA91_33140.
5) 2-Succinylbenzoate => 2-Succinylbenzoyl-CoA. ATP + 2-Succinylbenzoate + CoA <=> AMP + Diphosphate + 2-Succinylbenzoyl-CoA (R04030, EC 6.2.1.26). Catalysed by o-succinylbenzoate---CoA ligase: AFA91_00170.
6) 2-Succinylbenzoyl-CoA <=> 1,4-Dihydroxy-2-naphthoyl-CoA. 2-Succinylbenzoyl-CoA <=> 1,4-Dihydroxy-2-naphthoyl-CoA + H2O (R07263, EC 4.1.3.36). Catalysed by naphthoate synthase: AFA91_00095, AFA91_09875.
7) 1,4-Dihydroxy-2-naphthoyl-CoA => 1,4-Dihydroxy-2-naphthoate. 1,4-Dihydroxy-2-naphthoyl-CoA + H2O <=> 1,4-Dihydroxy-2-naphthoate + CoA (R07262, EC 3.1.2.28). Catalysed by 1,4-dihydroxy-2-naphthoyl-CoA hydrolase: AFA91_21740.
8) 1,4-Dihydroxy-2-naphthoate + all-trans-Polyprenyl diphosphate => Demethylmenaquinol. all-trans-Polyprenyl diphosphate + 1,4-Dihydroxy-2-naphthoate <=> Demethylmenaquinol + Diphosphate + CO2 (R10757, EC 2.5.1.74). Catalysed by 1,4-dihydroxy-2-naphthoate polyprenyltransferase: AFA91_00270.
9) Demethylmenaquinol => Menaquinol. Demethylmenaquinol + S-Adenosyl-L-methionine <=> Menaquinol + S-Adenosyl-L-homocysteine (R09736, EC 2.1.1.163). Catalysed by demethylmenaquinone methyltransferase / 2-methoxy-6-polyprenyl-1,4-benzoquinol methylase: AFA91_33085.

[Further reactions]
2-Methoxy-6-all-trans-polyprenyl-1,4-benzoquinol => 5-Methoxy-2-methyl-3-(all-trans-polyprenyl)benzene-1,4-diol. S-Adenosyl-L-methionine + 2-Methoxy-6-all-trans-polyprenyl-1,4-benzoquinol <=> S-Adenosyl-L-homocysteine + 5-Methoxy-2-methyl-3-(all-trans-polyprenyl)benzene-1,4-diol (R09737, EC 2.1.1.201). Catalysed by demethylmenaquinone methyltransferase / 2-methoxy-6-polyprenyl-1,4-benzoquinol methylase: AFA91_33085.
Phylloquinone => Phylloquinol. Phylloquinone + NADH + H+ <=> Phylloquinol + NAD+ (R03816, EC 1.6.5.2). Catalysed by NAD(P)H dehydrogenase (quinone): AFA91_06135, AFA91_08200, AFA91_12845; NAD(P)H dehydrogenase (quinone): AFA91_19210, AFA91_27655; NAD(P)H dehydrogenase (quinone): AFA91_02130, AFA91_13190.
Menaquinone => Menaquinol. Menaquinone + H+ + NADH <=> Menaquinol + NAD+ (R02964, EC 1.6.5.2). Catalysed by NAD(P)H dehydrogenase (quinone): AFA91_06135, AFA91_08200, AFA91_12845; NAD(P)H dehydrogenase (quinone): AFA91_19210, AFA91_27655; NAD(P)H dehydrogenase (quinone): AFA91_02130, AFA91_13190.
2-Polyprenyl-6-methoxy-1,4-benzoquinone + S-Adenosyl-L-methionine <=> 2-Polyprenyl-3-methyl-6-methoxy-1,4-benzoquinone + S-Adenosyl-L-homocysteine (R08774). Catalysed by demethylmenaquinone methyltransferase / 2-methoxy-6-polyprenyl-1,4-benzoquinol methylase: AFA91_33085.
